Polypeptide chain elongation in Anaerococcus porci

Class: Protein biosynthesis. Proteins placed by automatic annotation (unreviewed entries).

Other members. Genes: efp (FYJ26_00935, A0A6N7VSG6)
